Ascorbate and aldarate metabolism - Candidatus Nitrosymbiomonas proteolyticus
KEGG pathway npy00053
Organism: Candidatus Nitrosymbiomonas proteolyticus (Prokaryotes > Bacteria > Armatimonadota > Nitrosymbiomonas)
Derived from the reference map by orthology, which does not show that the pathway is active here.
Class: Metabolism > Carbohydrate metabolism

[Reactions]
* UDP-glucose => UDP-glucuronate. UDP-glucose + H2O + 2 NAD+ <=> UDP-glucuronate + 2 NADH + 2 H+ (R00286, EC 1.1.1.22). Catalysed by UDPglucose 6-dehydrogenase: NPRO_09990.
* D-Glucuronolactone <=> D-Glucarate. D-Glucuronolactone + NAD+ + 2 H2O <=> D-Glucarate + NADH + H+ (R02957, EC 1.2.1.3). Catalysed by aldehyde dehydrogenase (NAD+): NPRO_12630, NPRO_19250.
* 2,5-Dioxopentanoate <=> 2-Oxoglutarate. 2,5-Dioxopentanoate + NADP+ + H2O <=> 2-Oxoglutarate + NADPH + H+ (R00264, EC 1.2.1.3). Catalysed by aldehyde dehydrogenase (NAD+): NPRO_12630, NPRO_19250.
